Organism: Niastella caeni. Proteins placed by automatic annotation (unreviewed entries).

Sub-pathway: 3-deoxy-D-manno-octulosonate from D-ribulose 5-phosphate
Step 2 of 3: 3-deoxy-8-phosphooctulonate synthase (EC 2.5.1.55). Genes: kdsA (FAM09_08760, A0A4S8I373)
  D-arabinose 5-phosphate + phosphoenolpyruvate + H2O = 3-deoxy-alpha-D-manno-2-octulosonate-8-phosphate + phosphate [RHEA:14053]

Pathway: 3-deoxy-D-manno-octulosonate biosynthesis (carbohydrate biosynthesis) in Niastella caeni.
